Amino acid metabolism > degradation > aromatic amino acid > tyrosine > fumarylacetoacetate hydrolase (FAH)
Oryza sativa ssp. indica, MapMan bin assignment (PLAZA 5.0)

Identifier: 4.2.8.4.4
Parent bin: Amino acid metabolism > degradation > aromatic amino acid > tyrosine

Genes assigned to this bin (1):
- OsR498G0203153000.01
